Pantothenate and CoA biosynthesis - Yersinia hibernica CFS1934
KEGG pathway yhi00770
Organism: Yersinia hibernica CFS1934 (Prokaryotes > Bacteria > Enterobacteria > Yersinia)
The steps and any description are KEGG's general ones. This genome's genes are matched to them by orthology.
Class: Metabolism > Metabolism of cofactors and vitamins

[Pantothenate biosynthesis, valine/L-aspartate => pantothenate (module M00119, complete in this genome)]
Step 1: L-Valine <=> 3-Methyl-2-oxobutanoic acid. L-Valine + 2-Oxoglutarate <=> 3-Methyl-2-oxobutanoic acid + L-Glutamate (R01214, EC 2.6.1.42). Catalysed by branched-chain amino acid aminotransferase: D5F51_00800.
Step 2: 3-Methyl-2-oxobutanoic acid => 2-Dehydropantoate. 5,10-Methylenetetrahydrofolate + 3-Methyl-2-oxobutanoic acid + H2O <=> Tetrahydrofolate + 2-Dehydropantoate (R01226, EC 2.1.2.11). Catalysed by 3-methyl-2-oxobutanoate hydroxymethyltransferase: panB (D5F51_04460).
Step 3: 2-Dehydropantoate <=> (R)-Pantoate. (R)-Pantoate + NADP+ <=> 2-Dehydropantoate + NADPH + H+ (R02472, EC 1.1.1.169). Catalysed by 2-dehydropantoate 2-reductase: D5F51_13875.
Step 4: New starting compound: L-Aspartate => beta-Alanine. L-Aspartate <=> beta-Alanine + CO2 (R00489, EC 4.1.1.11). Catalysed by aspartate 1-decarboxylase: panD (D5F51_04450).
Step 5: (R)-Pantoate + beta-Alanine => Pantothenate. ATP + (R)-Pantoate + beta-Alanine <=> AMP + Diphosphate + Pantothenate (R02473, EC 6.3.2.1). Catalysed by pantoate--beta-alanine ligase: D5F51_04455.

[Coenzyme A biosynthesis, pantothenate => CoA (module M00120, complete in this genome)]
Step 1: Pantothenate => D-4'-Phosphopantothenate. ATP + Pantothenate <=> ADP + D-4'-Phosphopantothenate (R03018, EC 2.7.1.33). Catalysed by type I pantothenate kinase: D5F51_01485.
Step 2: D-4'-Phosphopantothenate => (R)-4'-Phosphopantothenoyl-L-cysteine. CTP + D-4'-Phosphopantothenate + L-Cysteine <=> CMP + Diphosphate + (R)-4'-Phosphopantothenoyl-L-cysteine (R04231, EC 6.3.2.5). Catalysed by phosphopantothenoylcysteine decarboxylase / phosphopantothenate---cysteine ligase: coaBC (D5F51_00315).
Step 3: (R)-4'-Phosphopantothenoyl-L-cysteine => Pantetheine 4'-phosphate. (R)-4'-Phosphopantothenoyl-L-cysteine <=> Pantetheine 4'-phosphate + CO2 (R03269, EC 4.1.1.36). Catalysed by phosphopantothenoylcysteine decarboxylase / phosphopantothenate---cysteine ligase: coaBC.
Step 4: Pantetheine 4'-phosphate <=> Dephospho-CoA. ATP + Pantetheine 4'-phosphate <=> Diphosphate + Dephospho-CoA (R03035, EC 2.7.7.3). Catalysed by pantetheine-phosphate adenylyltransferase: D5F51_00345.
Step 5: Dephospho-CoA => CoA. ATP + Dephospho-CoA <=> ADP + CoA (R00130, EC 2.7.1.24). Catalysed by dephospho-CoA kinase: D5F51_04015.

[Further reactions]
Pantetheine 4'-phosphate <=> Dephospho-CoA. Dephospho-CoA + H2O <=> Pantetheine 4'-phosphate + AMP (R03036, EC 3.6.1.9). Catalysed by nucleoside triphosphate diphosphatase: D5F51_04585.
CoA + Apo-[acyl-carrier protein] => Acyl-carrier protein + Adenosine 3',5'-bisphosphate. CoA + Apo-[acyl-carrier protein] <=> Adenosine 3',5'-bisphosphate + Acyl-carrier protein (R01625, EC 2.7.8.7). Catalysed by holo-[acyl-carrier protein] synthase: D5F51_16390.
Acyl-carrier protein => Pantetheine 4'-phosphate + Apo-[acyl-carrier protein]. Acyl-carrier protein + H2O <=> Pantetheine 4'-phosphate + Apo-[acyl-carrier protein] (R01623, EC 3.1.4.14). Catalysed by acyl carrier protein phosphodiesterase: D5F51_13990.
Pyruvate => (S)-2-Acetolactate. (S)-2-Acetolactate + CO2 <=> 2 Pyruvate (R00226, EC 2.2.1.6). Catalysed by acetolactate synthase I/II/III large subunit: D5F51_08595, D5F51_00790, D5F51_03885; acetolactate synthase I/III small subunit: D5F51_08590, ilvN (D5F51_03890); acetolactate synthase II small subunit: D5F51_00795.
(S)-2-Acetolactate => (R)-2,3-Dihydroxy-3-methylbutanoate. (R)-2,3-Dihydroxy-3-methylbutanoate + NADP+ <=> (S)-2-Acetolactate + NADPH + H+ (R04439, EC 1.1.1.86). Catalysed by ketol-acid reductoisomerase: D5F51_00820.
(R)-2,3-Dihydroxy-3-methylbutanoate => 3-Methyl-2-oxobutanoic acid. (R)-2,3-Dihydroxy-3-methylbutanoate <=> 3-Methyl-2-oxobutanoic acid + H2O (R04441, EC 4.2.1.9). Catalysed by dihydroxy-acid dehydratase: D5F51_00805.
Pantetheine => Pantetheine 4'-phosphate. ATP + Pantetheine <=> ADP + Pantetheine 4'-phosphate (R02971, EC 2.7.1.33). Catalysed by type I pantothenate kinase: D5F51_01485.
N-((R)-Pantothenoyl)-L-cysteine => (R)-4'-Phosphopantothenoyl-L-cysteine. ATP + N-((R)-Pantothenoyl)-L-cysteine <=> ADP + (R)-4'-Phosphopantothenoyl-L-cysteine (R04391, EC 2.7.1.33). Catalysed by type I pantothenate kinase: D5F51_01485.

[Compounds on the reference map, across all species]
CoA; Pyruvate; L-Aspartate; Adenosine 3',5'-bisphosphate; L-Cysteine; beta-Alanine; Uracil; 3-Methyl-2-oxobutanoic acid; L-Valine; Acyl-carrier protein; 5,6-Dihydrouracil; (R)-Pantoate; Spermine; Pantetheine; Pantothenate; Dephospho-CoA; 2-Dehydropantoate; (R)-4-Dehydropantoate; (R)-3,3-Dimethylmalate; Pantetheine 4'-phosphate; 3-Ureidopropionate; D-4'-Phosphopantothenate; Apo-[acyl-carrier protein]; N-((R)-Pantothenoyl)-L-cysteine; (R)-2,3-Dihydroxy-3-methylbutanoate; (R)-4'-Phosphopantothenoyl-L-cysteine; 3-Aminopropanal; Pantothenol; (S)-2-Acetolactate; (R)-4-Phosphopantoate

[Modules complete in this genome]
Valine/isoleucine biosynthesis, pyruvate => valine / 2-oxobutanoate => isoleucine (M00019)
Pantothenate biosynthesis, valine/L-aspartate => pantothenate (M00119)
Coenzyme A biosynthesis, pantothenate => CoA (M00120)

[Related pathways]
Glycolysis / Gluconeogenesis; Pyrimidine metabolism; Alanine, aspartate and glutamate metabolism; Cysteine and methionine metabolism; Arginine and proline metabolism; beta-Alanine metabolism; Propanoate metabolism
